EMBL GEMs Aestuariibacter salexigens DSM 15300: Fatty acid activation
Organism: Aestuariibacter salexigens DSM 15300
4 reactions and 3 genes.
The model file names no subsystems; reactions are grouped by the subsystem or pathway that their identifiers have in BiGG, VMH, KEGG or MetaCyc, so a group may be only a fragment of its pathway.

reaction | equation | compartment | EC | gene rule | PMID
FACOAL160: Fatty acid  CoA ligase  hexadecanoate | ATP + Coenzyme A + Hexadecanoate (n-C16:0) => AMP + Palmitoyl-CoA (n-C16:0CoA) + Diphosphate | cytosol | 6.2.1.3 | WP_026374551.1 or WP_026376141.1 or WP_084407422.1 | -
FACOAL161: Fatty acid  CoA ligase  hexadecenoate | ATP + Coenzyme A + Hexadecenoate (n-C16:1) => AMP + Hexadecenoyl-CoA (n-C16:1CoA) + Diphosphate | cytosol | - | WP_026376141.1 | -
FACOAL181: Fatty acid  CoA ligase  octadecenoate | ATP + Coenzyme A + Octadecenoate (n-C18:1) => AMP + Octadecenoyl-CoA (n-C18:1CoA) + Diphosphate | cytosol | - | WP_026376141.1 | -
FACOAL80: Fatty-acid--CoA ligase (octanoate) | ATP + Coenzyme A + Octanoate (n-C8:0) => AMP + Octanoyl-CoA (n-C8:0CoA) + Diphosphate | cytosol | 6.2.1.3 | WP_084407422.1 | -

Genes: WP_026374551.1, WP_026376141.1, WP_084407422.1